Pentose phosphate pathway in Leptospira wolbachii serovar Codice str. CDC

Class: Carbohydrate degradation. Proteins placed by automatic annotation (unreviewed entries).

Sub-pathway: D-glyceraldehyde 3-phosphate and beta-D-fructose 6-phosphate from D-ribose 5-phosphate and D-xylulose 5-phosphate (non-oxidative stage)
Step 2 of 3: transaldolase (EC 2.2.1.2). Genes: fsa (LEP1GSC195_1830, R9A564)
  D-sedoheptulose 7-phosphate + D-glyceraldehyde 3-phosphate = D-erythrose 4-phosphate + beta-D-fructose 6-phosphate [RHEA:17053]

Sub-pathway: D-ribulose 5-phosphate from D-glucose 6-phosphate (oxidative stage)
Step 2 of 3: 6-phosphogluconolactonase (EC 3.1.1.31). Genes: pgl (LEP1GSC195_1084, R9A7I3)
  6-phospho-D-glucono-1,5-lactone + H2O = 6-phospho-D-gluconate + H(+) [RHEA:12556]
